Coenzyme A biosynthesis in Dethiosulfatarculus sandiegensis

Class: Cofactor biosynthesis. Proteins placed by automatic annotation (unreviewed entries).

Sub-pathway: CoA from (R)-pantothenate
Step 1 of 5: pantothenate kinase (EC 2.7.1.33). Genes: coaX (X474_21215, A0A0D2HNB6)
  (R)-pantothenate + ATP = (R)-4'-phosphopantothenate + ADP + H(+) [RHEA:16373]
Step 3 of 5: phosphopantothenoylcysteine decarboxylase (EC 4.1.1.36); phosphopantothenate--cysteine ligase (CTP) (EC 6.3.2.5). Genes: coaBC (X474_20565, A0A0D2GBB9)
  N-[(R)-4-phosphopantothenoyl]-L-cysteine + H(+) = (R)-4'-phosphopantetheine + CO2 [RHEA:16793]
  (R)-4'-phosphopantothenate + L-cysteine + CTP = N-[(R)-4-phosphopantothenoyl]-L-cysteine + CMP + diphosphate + H(+) [RHEA:19397]
Step 4 of 5: pantetheine-phosphate adenylyltransferase (EC 2.7.7.3). Genes: coaD (X474_21280, A0A0D2J8L9)
  (R)-4'-phosphopantetheine + ATP + H(+) = 3'-dephospho-CoA + diphosphate [RHEA:19801]
Step 5 of 5: dephospho-CoA kinase (EC 2.7.1.24). Genes: coaE (X474_01075, A0A0D2JCM6)
  3'-dephospho-CoA + ATP = ADP + CoA + H(+) [RHEA:18245]
